TRNA-queuosine biosynthesis in Methylophilus rhizosphaerae

Class: tRNA modification. Proteins placed by automatic annotation (unreviewed entries).

Member: preQ1 synthase (EC 1.7.1.13). Genes: queF (SAMN05192566_0802, A0A1G9AUD1)
  7-aminomethyl-7-carbaguanine + 2 NADP(+) = 7-cyano-7-carbaguanine + 2 NADPH + 3 H(+) [RHEA:13409]
Member: tRNA-guanosine(34) preQ1 transglycosylase (EC 2.4.2.29). Genes: tgt (SAMN05192566_2512, A0A1G9EXZ1)
  7-aminomethyl-7-carbaguanine + guanosine(34) in tRNA = 7-aminomethyl-7-carbaguanosine(34) in tRNA + guanine [RHEA:24104]
Member: S-adenosylmethionine:tRNA ribosyltransferase-isomerase (EC 2.4.99.17). Genes: queA (SAMN05192566_1799, A0A1G9D5P3)
  7-aminomethyl-7-carbaguanosine(34) in tRNA + S-adenosyl-L-methionine = epoxyqueuosine(34) in tRNA + adenine + L-methionine + 2 H(+) [RHEA:32155]
Member: epoxyqueuosine reductase (EC 1.17.99.6). Genes: queG (SAMN05192566_0888, A0A1G9AYM0), queH (SAMN05192566_1267, A0A1G9BNM1)
  epoxyqueuosine(34) in tRNA + AH2 = queuosine(34) in tRNA + A + H2O [RHEA:32159]
